Glycolysis in Rhizobium johnstonii 3841

Genome GCF_000009265.1 (Alphaproteobacteria); 14 of 18 orthologous groups present.

- Glk, Glucokinase (COG0837; EC 2.7.1.2): RL_RS00960 (WP_011649995.1, 341 aa)
- Pgi, Glucose-6-phosphate isomerase (COG0166; EC 5.3.1.9): RL_RS02635 (WP_028740477.1, 541 aa)
- OxdD, Oxalate decarboxylase/archaeal phosphoglucose isomerase (COG2140; EC 5.3.1.9): RL_RS35900 (WP_011649356.1, 137 aa)
- PfkA, 6-phosphofructokinase, ATP- or PPi-dependent (COG0205; EC 2.7.1.11;EC 2.7.1.90): RL_RS17105 (WP_011652811.1, 403 aa)
- RbsK, 6-phosphofructokinase, ribokinase family (COG0524; EC 2.7.1.11): RL_RS00770 (WP_003544362.1, 330 aa), RL_RS02225 (WP_011650217.1, 299 aa), RL_RS02625 (WP_011650292.1, 308 aa), RL_RS03385 (WP_011650420.1, 325 aa), RL_RS03420 (WP_011650426.1, 352 aa), RL_RS07765 (WP_011651190.1, 644 aa), RL_RS13620 (WP_011652180.1, 314 aa), RL_RS14180 (WP_011652279.1, 310 aa), RL_RS18270 (WP_011653019.1, 306 aa), RL_RS19660 (WP_011653251.1, 309 aa), RL_RS25550 (WP_011654706.1, 318 aa), RL_RS25605 (WP_041936701.1, 65 aa), RL_RS26925 (WP_011649737.1, 297 aa), RL_RS32990 (WP_011648810.1, 324 aa), RL_RS33075 (WP_011648824.1, 313 aa), RL_RS33795 (WP_026237200.1, 370 aa)
- Fba, Fructose bisphosphate aldolase, class II (COG0191; EC 4.1.2.13): RL_RS33900 (WP_011648981.1, 354 aa)
- Fba1, Fructose bisphosphate aldolase, class I (COG3588; EC 4.1.2.13): RL_RS20705 (WP_028742211.1, 341 aa)
- FbaB, Fructose bisphosphate aldolase, class IA (COG1830; EC 4.1.2.13): RL_RS03405 (WP_011650423.1, 274 aa), RL_RS33070 (WP_003562561.1, 266 aa), RL_RS36720 (WP_041937036.1, 280 aa)
- TpiA, Triosephosphate isomerase (COG0149; EC 5.3.1.1): RL_RS12945 (WP_011652070.1, 256 aa), RL_RS14065 (WP_028741190.1, 64 aa), RL_RS33970 (WP_011648990.1, 256 aa)
- GapA, Glyceraldehyde-3-phosphate dehydrogenase (COG0057; EC 1.2.1.12): RL_RS20675 (WP_011653434.1, 336 aa)
- Pgk, 3-phosphoglycerate kinase (COG0126; EC 2.7.2.3): RL_RS20700 (WP_011653437.1, 401 aa)
- GpmA, Phosphoglycerate mutase, BPG-dependent (COG0588; EC 5.4.2.11): RL_RS00945 (WP_011649992.1, 211 aa)
- Eno, Enolase (COG0148; EC 4.2.1.11): RL_RS11595 (WP_011651829.1, 424 aa)
- PykF, Pyruvate kinase (COG0469; EC 2.7.1.40): RL_RS20955 (WP_011653475.1, 479 aa)
Not found in this genome: Hxk (COG5026), Pfk2 (COG4809), GpmI (COG0696), ApgM (COG3635)
